NCOA4
Organism: Homo sapiens

Predicted complexes listed under this subunit:
1. FTL, NCOA4 [hu.MAP2]
2. NCOA4, PRELID2 [hu.MAP3]